Pathway: Glutathione metabolism - Pseudolactococcus piscium
KEGG pathway lpk00480
Organism: Pseudolactococcus piscium (Prokaryotes > Bacteria > Bacilli > Pseudolactococcus)
Projected from a reference pathway through KEGG orthologs, so not all of it need apply to this organism.
Class: Metabolism > Metabolism of other amino acids

Reactions:
* L-Glutamate => gamma-L-Glutamyl-L-cysteine. ATP + L-Glutamate + L-Cysteine <=> ADP + Orthophosphate + gamma-L-Glutamyl-L-cysteine (R00894, EC 6.3.2.2). Catalysed by glutamate---cysteine ligase: gshB (LACPI_0277).
* NADPH + Glutathione disulfide => NADP+ + Glutathione. 2 Glutathione + NADP+ <=> Glutathione disulfide + NADPH + H+ (R00115, EC 1.8.1.7). Catalysed by glutathione reductase (NADPH): gshR (LACPI_0057).
* Glutathione => Glutathione disulfide. Hydrogen peroxide + 2 Glutathione <=> Glutathione disulfide + 2 H2O (R00274, EC 1.11.1.9). Catalysed by glutathione peroxidase: LACPI_1816, LACPI_1150.
* Cys-Gly => Glycine + L-Cysteine. Cys-Gly + H2O <=> L-Cysteine + Glycine (R00899, EC 3.4.11.2). Catalysed by aminopeptidase N: pepN (LACPI_2130).
* R-S-Cysteinylglycine => S-Substituted L-cysteine + Glycine. R-S-Cysteinylglycine + H2O <=> S-Substituted L-cysteine + Glycine (R04951, EC 3.4.11.2). Catalysed by aminopeptidase N: pepN.
* NADP+ => NADPH. Isocitrate + NADP+ <=> 2-Oxoglutarate + CO2 + NADPH + H+ (R00267, EC 1.1.1.42). Catalysed by isocitrate dehydrogenase: LACPI_1329.
* NADP+ => NADPH. 6-Phospho-D-gluconate + NADP+ <=> D-Ribulose 5-phosphate + CO2 + NADPH + H+ (R01528, EC 1.1.1.44). Catalysed by 6-phosphogluconate dehydrogenase: gnd (LACPI_2003).
* NADP+ => NADPH. beta-D-Glucose 6-phosphate + NADP+ <=> D-Glucono-1,5-lactone 6-phosphate + NADPH + H+ (R02736, EC 1.1.1.363, 1.1.1.49). Catalysed by glucose-6-phosphate 1-dehydrogenase: zwf (LACPI_0584).
